Glycerolipid metabolism in Roseivivax roseus DSM 23042
Subsystem of EMBL GEMs Roseivivax roseus DSM 23042, a genome-scale metabolic model of Roseivivax roseus DSM 23042. It holds 3 reactions and 6 genes.
The model file names no subsystems; reactions are grouped by the subsystem or pathway that their identifiers have in BiGG, VMH, KEGG or MetaCyc, so a group may be only a fragment of its pathway.

reaction | equation | compartment | EC | gene rule | PMID
Alcohol dehydrogenase  glycerol  NADP | D-Glyceraldehyde + H+ + NADPH → Glycerol + NADP+ | cytosol | 1.1.1.72 | WP_092688457.1 or WP_092694569.1 | -
Dihydroxyacetone kinase | ATP + Dihydroxyacetone → ADP + Dihydroxyacetone phosphate + H+ | cytosol | 2.7.1.29 | WP_092688263.1 or WP_092694185.1 or WP_092695884.1 | -
D-Glyceraldehyde dehydrogenase | D-Glyceraldehyde + H2O + NAD+ → (R)-Glycerate + 2 H+ + NADH | cytosol | 1.2.1.3 | WP_092689362.1 | -

Genes: WP_092688457.1, WP_092694569.1, WP_092688263.1, WP_092694185.1, WP_092695884.1, WP_092689362.1